Carbohydrate-active enzymes of one genome, by CAZy family (JGI protein ids).
Glycoside Hydrolases (GH) in 401 proteins; GlycosylTransferases (GT) in 138 proteins; Polysaccharide Lyases (PL) in 26 proteins; Carbohydrate Esterases (CE) in 44 proteins; Auxiliary Activitys (AA) in 104 proteins; Carbohydrate-Binding Modules (CBM) in 120 proteins

GH1 (6): 6830; 8178; 10270; 12068; 9388; 23466
GH2 (8): 5239; 3717; 12806; 24793; 5063; 2197; 5887; 12822
GH3 (33): 9423; 9352; 21414; 17164; 2448; 23601; 6688; 6555; 12753; 15212; 21457; 9383; 6260; 14170; 9357; 5109; 8730; 15218; 12456; 23700; 5488; 2109; 4014; 4749; 4819; 10281; 24841; 16428; 8035; 8384; 5084; 2524; 17180
GH5 (19): 16470; 1033; 5825; 23492; 6908; 26749; 10513; 5355; 10631; 12824; 15386; 19509; 4275; 26577; 14261; 16670; 16383; 10237; 17136
GH5+CBM1 (1): 10093
GH7 (2): 16659; 8556
GH7+CBM1 (1): 945
GH10 (3): 21643; 21637; 14113
GH10+CBM1 (1): 22082
GH11 (3): 20179; 16193; 4837
GH12 (4): 8251; 19693; 21619; 25789
GH13 (10): 294; 15050; 25679; 8048; 3776; 23382; 4955; 19527; 13416; 21883
GH13+GH133 (1): 2924
GH15 (1): 579
GH15+CBM20 (2): 26498; 10676
GH16 (28): 3593; 6323; 14399; 26226; 11698; 19880; 4642; 10061; 17441; 6494; 2440; 11642; 23958; 2424; 7820; 5574; 23297; 19455; 19848; 2797; 19436; 23364; 5000; 8207; 14266; 12328; 3598; 24083
GH17 (7): 19344; 16070; 24085; 24614; 264; 19587; 21009
GH18 (18): 14855; 9702; 18492; 13626; 18657; 571; 21279; 19718; 1807; 25453; 7553; 17536; 4764; 15527; 8833; 9242; 25975; 5347
GH18+CBM18 (3): 21534; 19123; 6471
GH20 (4): 9262; 6618; 21386; 206
GH24 (1): 23384
GH27 (2): 16362; 20610
GH27+CBM35 (1): 23410
GH27+CBMnc (1): 10247
GH28 (15): 5159; 5367; 15427; 3668; 21074; 12689; 13555; 9802; 21760; 9907; 14301; 14349; 10190; 9462; 21202
GH29 (2): 10406; 15155
GH30 (3): 25606; 14410; 23346
GH31 (10): 16295; 24049; 18980; 16344; 17165; 16343; 15339; 25980; 16779; 21368
GH32 (13): 23254; 7968; 23257; 15694; 23253; 17196; 19898; 23427; 14635; 5190; 20625; 14640; 15689
GH32+CBM38 (1): 7969
GH33 (1): 20867
GH35 (7): 23206; 21615; 5075; 21626; 6534; 7943; 21387
GH36 (3): 6699; 20874; 1612
GH37 (2): 4229; 23060
GH38 (1): 11782
GH39 (4): 20781; 5405; 16297; 16117
GH43 (17): 8489; 14409; 5848; 2672; 16241; 15803; 11011; 14225; 5389; 20565; 12823; 8295; 7944; 8297; 18042; 8296; 16243
GH43+CBM35 (2): 14093; 25749
GH43+CBM6 (1): 5531
GH43+CBM91 (15): 4827; 9278; 22215; 27341; 5532; 24843; 12668; 20107; 9382; 5108; 5154; 21385; 16357; 24842; 9384
GH45+CBM1 (1): 6325
GH47 (10): 26550; 22978; 2037; 1910; 6801; 7945; 23582; 859; 20363; 7994
GH49 (1): 15345
GH51 (3): 12679; 14499; 15436
GH53 (2): 21627; 9313
GH54+CBM42 (1): 19501
GH55 (3): 24240; 19083; 12417
GH62 (1): 15332
GH63 (1): 26412
GH64 (8): 13787; 18650; 4641; 6422; 9488; 18499; 25446; 14861
GH65+CBMnc (1): 14330
GH67 (2): 21821; 4844
GH71 (1): 4779
GH71+CBM24+CBM24 (1): 16296
GH72 (2): 22675; 26066
GH72+CBM43 (1): 20545
GH74 (1): 10187
GH75 (2): 7419; 16669
GH76 (11): 2812; 4985; 17454; 15717; 22119; 20909; 14614; 12973; 8551; 11368; 24604
GH78 (18): 5502; 15807; 10192; 730; 6591; 21411; 8034; 6585; 8323; 15214; 8175; 16272; 20956; 21388; 21798; 15809; 22018; 5497
GH79 (7): 27196; 25045; 7971; 16336; 8321; 25205; 16337
GH81 (1): 16804
GH88 (3): 16358; 5562; 17790
GH93 (5): 9351; 4801; 16254; 8479; 23208
GH95 (2): 9451; 23468
GH105 (4): 16137; 2449; 5527; 21087
GH114 (3): 10242; 40; 23085
GH115 (2): 3788; 3789
GH125 (4): 14019; 16628; 7376; 17211
GH127 (2): 16114; 4
GH128 (6): 15852; 7398; 20801; 18104; 1504; 14402
GH132 (2): 42; 3305
GH134 (1): 6544
GH139 (1): 19940
GH142 (1): 21631
GH146 (1): 8517
GH152 (1): 17481
GH154 (3): 26399; 5563; 17792
GH162 (1): 10266
GH172 (1): 23259
GHnc (5): 2226; 1528; 10223; 22656; 15213
GT1 (23): 25287; 6863; 13355; 3694; 27124; 14064; 18957; 1774; 9422; 4433; 10356; 18764; 23222; 24950; 5104; 5501; 22923; 20051; 16437; 27267; 7070; 9182; 21645
GT2 (24): 12557; 5377; 20209; 3592; 25750; 8744; 1979; 16396; 14268; 3146; 7776; 231; 19696; 20240; 22601; 22234; 7551; 20212; 20211; 5955; 20954; 12808; 20212; 22232
GT3 (1): 11801
GT4 (9): 9082; 7415; 26865; 15051; 14338; 13121; 1826; 6881; 25680
GT8 (12): 9229; 13721; 22298; 9581; 13817; 5248; 10827; 15245; 23392; 9264; 19082; 20375
GT15 (4): 5788; 24712; 10868; 2991
GT17 (2): 4226; 3992
GT20 (3): 19620; 3447; 26089
GT21 (1): 25954
GT22 (4): 299; 11576; 3080; 4373
GT24 (1): 19592
GT31 (3): 20952; 3649; 3430
GT32 (6): 12934; 19487; 5838; 17927; 19485; 24209
GT33 (1): 24580
GT34 (2): 11643; 13234
GT35 (1): 24546
GT39 (3): 872; 18024; 7063
GT41 (1): 20322
GT48 (1): 19583
GT50 (1): 24128
GT57 (2): 6181; 4249
GT58 (1): 3000
GT59 (1): 2981
GT62 (3): 11732; 22653; 7343
GT64 (2): 13242; 21681
GT66 (1): 1234
GT69 (4): 875; 21655; 17826; 7726
GT71 (3): 23620; 8569; 8779
GT76 (1): 24008
GT90 (6): 16514; 7281; 12043; 2487; 9289; 22421
GTnc (12): 9192; 12649; 16195; 1360; 4880; 10064; 22932; 24112; 14406; 17440; 25925; 14128
PL1 (9): 6936; 23956; 13187; 19984; 7948; 24082; 10265; 18891; 23491
PL1+CBM1 (1): 10362
PL3 (6): 7949; 10075; 8628; 4984; 6444; 23549
PL4 (3): 26221; 808; 10156
PL9 (2): 8701; 10684
PL11 (1): 16335
PL26 (1): 8481
PL42 (2): 10410; 19985
CE1 (5): 19252; 19341; 9319; 23460; 14362
CE2 (1): 20041
CE4 (6): 21092; 4140; 12810; 1187; 8000; 12812
CE5 (10): 14375; 10188; 24798; 21851; 19005; 6999; 8469; 7685; 6334; 21817
CE5+CE5 (1): 2134
CE8 (3): 8725; 15459; 5160
CE8+CE8 (1): 13181
CE8+CE8+CE8 (1): 13180
CE9 (1): 17179
CE12 (4): 23554; 10426; 21004; 2501
CE16 (3): 6467; 4831; 10515
CEnc (4): 14505; 3548; 10321; 4121
CEnc+CBM1 (1): 14516
AA1 (22): 19869; 19337; 8920; 24588; 10234; 18886; 26348; 19469; 24056; 16569; 14185; 15338; 19248; 18887; 22103; 18336; 23458; 10496; 10184; 21367; 20745; 18885
AA2 (3): 6033; 10516; 272
AA3 (31): 8600; 19030; 5017; 2332; 14024; 13992; 21036; 15463; 8804; 16301; 8258; 10162; 10324; 17187; 4172; 9444; 21337; 2400; 15693; 4855; 18997; 13057; 15270; 21723; 3696; 19941; 25993; 24766; 16348; 14636; 21029
AA4 (5): 2538; 21046; 24836; 21047; 10189
AA5 (2): 3736; 10060
AA6 (1): 7298
AA7 (3): 9413; 13139; 17780
AA8 (1): 20770
AA8+AA3 (2): 23555; 5026
AA8+AA3+CBM1 (1): 16308
AA9 (14): 15036; 4909; 7895; 2629; 19997; 18368; 14342; 23534; 5984; 26208; 14114; 20139; 4848; 3153
AA9+CBM1 (2): 19663; 19519
AA11 (4): 1867; 6385; 26164; 19414
AA12 (3): 10014; 25632; 23988
AA13 (2): 20991; 20802
AA14 (1): 7799
AA16 (1): 12615
CBM1 (2): 21909; 14492
CBM1+GH10 (1): 10489
CBM1+GH5 (1): 19470
CBM1+GH6 (1): 4843
CBM1+PL3 (1): 22834
CBM12+CBM12 (2): 15799; 14538
CBM13 (1): 8030
CBM18+CBM18+CBM18 (1): 15312
CBM18+CBM18+CBM18+CBM18+CBM18+CBM18+CBM18+CBM18+CBM18+CBM18 (1): 21079
CBM18+CBM18+GH18 (2): 21015; 21078
CBM18+CE4+CBM18 (1): 25786
CBM18+CE4+CBM18+CBM18 (2): 7550; 12556
CBM18+GH16 (1): 5776
CBM18+GH18 (4): 15310; 6566; 15767; 14564
CBM21 (27): 18556; 23332; 25254; 18617; 18612; 25309; 18734; 25404; 27291; 24922; 27088; 24992; 18731; 24999; 25023; 26796; 18550; 27240; 26818; 23174; 12638; 25257; 18786; 25225; 27237; 27216; 25411
CBM21+GH13 (1): 20994
CBM32+AA5 (3): 4748; 5241; 2297
CBM38+GH32 (2): 15691; 14638
CBM48 (2): 23075; 10816
CBM50 (6): 19748; 21306; 8080; 10206; 3672; 20280
CBM50+CBM50 (3): 21014; 23642; 23673
CBM50+CBM50+CBM18+GH18 (2): 3476; 15372
CBM50+CBM50+CBM18+GH18+CBM24 (1): 25578
CBM50+CBM50+CBM50 (2): 14563; 15769
CBM50+CBM50+CBM50+CBM50 (2): 21013; 3478
CBM50+CBM50+CBM50+CBM50+CBM50 (1): 25580
CBM63 (3): 9198; 7721; 12666
CBM92 (1): 18982

Together, these records describe Fusarium oxysporum f. sp. lycopersici 4287 v2 (Fusox2).